Urate degradation in Pseudoduganella violacea

Class: Purine metabolism. Proteins placed by automatic annotation (unreviewed entries).

Other members. Genes: FHS03_002397 (A0A7W5FU71)
